EMBL GEMs Streptomyces albidoflavus NRRL B 1271: Oxidative Phosphorylation
Organism: Streptomyces albidoflavus NRRL B 1271
15 reactions and 24 genes.
The model file names no subsystems; reactions are grouped by the subsystem or pathway that their identifiers have in BiGG, VMH, KEGG or MetaCyc, so a group may be only a fragment of its pathway.

reaction | equation | compartment | EC | gene rule | PMID
Glucose dehydrogenase (ubiquinone-8 as acceptor) (periplasm) | Ubiquinone-8 [cytosol] + D-Glucose [periplasm] + H2O [periplasm] -> Ubiquinol-8 [cytosol] + D-Gluconate [periplasm] + H+ [periplasm] | several | - | OG330_RS07580 | -
L-Lactate dehydrogenase (ubiquinone) | L-Lactate + Ubiquinone-8 -> Pyruvate + Ubiquinol-8 | cytosol | 1.1.2.3 | WP_010641385.1 and WP_018469517.1 and WP_030307316.1 | -
Pyruvate oxidase | H2O + Pyruvate + Ubiquinone-8 -> Acetate + CO2 + Ubiquinol-8 | cytosol | - | WP_003951677.1 | -
NADH dehydrogenase (ubiquinone-8 ) | H+ + NADH + Ubiquinone-8 -> NAD+ + Ubiquinol-8 | cytosol | - | WP_003949738.1 or OG330_RS14910 | -
NADH dehydrogenase (demethylmenaquinone-8 & 0 protons) | 2-Demethylmenaquinone 8 + H+ + NADH -> 2-Demethylmenaquinol 8 + NAD+ | cytosol | - | WP_003949738.1 | -
NADPH Quinone Reductase (Ubiquinone-8) | H+ + NADPH + Ubiquinone-8 -> NADP+ + Ubiquinol-8 | cytosol | - | WP_026235381.1 | -
Nitrate reductase (Ubiquinol-8) | 2 H+ [cytosol] + Nitrate [cytosol] + Ubiquinol-8 [cytosol] -> H2O [cytosol] + Nitrite [cytosol] + Ubiquinone-8 [cytosol] + 2 H+ [extracellular space] | several | - | narJ and narI and WP_030305681.1 and OG330_RS03075 | -
QRr | H+ + NADPH + Ubiquinone -> NADP+ + Ubiquinol | cytosol | - | WP_030310185.1 | -
Thioredoxin reductase (NADPH) | H+ + NADPH + Oxidized thioredoxin -> NADP+ + Reduced thioredoxin | cytosol | 1.8.1.9 | trxA or WP_030307518.1 or WP_030307722.1 | -
CYO1a | 2 H+ [cytosol] + 2 Ferricytochrome c [cytosol] + Ubiquinol [cytosol] -> 2 H+ [extracellular space] + 2 Ferrocytochrome c C42H53FeN8O6S2 [cytosol] + Ubiquinone [cytosol] | several | - | qcrB and qcrA and qcrC | -
CYO1b | 0.5 O2 + 2 Ferrocytochrome c C42H53FeN8O6S2 -> H2O + 2 Ferricytochrome c | cytosol | - | ctaE and ctaD and WP_026047965.1 and WP_078842857.1 | -
L-Lactate dehydrogenase (menaquinone) | L-Lactate + Menaquinone 8 -> Menaquinol 8 + Pyruvate | cytosol | 1.1.2.3 | WP_010641385.1 and WP_018469517.1 and WP_030307316.1 | -
Nitrate reductase (Menaquinol-8) | 2 H+ [cytosol] + Menaquinol 8 [cytosol] + Nitrate [cytosol] -> H2O [cytosol] + Menaquinone 8 [cytosol] + Nitrite [cytosol] + 2 H+ [extracellular space] | several | - | narJ and narI and WP_030305681.1 and OG330_RS03075 | -
NADH dehydrogenase (menaquinone-8 & 0 protons) | H+ + Menaquinone 8 + NADH -> Menaquinol 8 + NAD+ | cytosol | - | wrbA or WP_003949738.1 | -
NADPH Quinone Reductase (Menaquinone-8) | H+ + Menaquinone 8 + NADPH -> Menaquinol 8 + NADP+ | cytosol | - | wrbA | -